UDP-alpha-D-xylose biosynthesis in Helicobacter macacae MIT 99-5501

Class: Nucleotide-sugar biosynthesis. Proteins placed by automatic annotation (unreviewed entries).

Other members. Genes: HMPREF2086_00151 (V8CCI5)
